# Vesicle trafficking > post-Golgi trafficking > vesicle tethering > HOPS/CORVET tethering complexes > HOPS-specific component VPS41/VAM2

Organism: Actinidia chinensis
Source: MapMan bin assignment (PLAZA 5.0)

Genes assigned to this bin (2):
- Actinidia24158
- Actinidia07195

Identifier: 22.3.4.9.6
Parent bin: Vesicle trafficking > post-Golgi trafficking > vesicle tethering > HOPS/CORVET tethering complexes
